MapMan bin: Cytoskeleton organisation > plastid movement > motility factor (CHUP)
Species: Cucumis sativus
Database: MapMan bin assignment (MapMan store resource 536)
Identifier: 20.5.1
Parent bin: Cytoskeleton organisation > plastid movement

Genes assigned to this bin (1):
- csav3_5g033910
